Nitrate reduction (assimilation) in Penicilliopsis zonata CBS 506.65

Class: Nitrogen metabolism. Proteins placed by automatic annotation (unreviewed entries).

Member: nitrite reductase [NAD(P)H] (EC 1.7.1.4); nitrite reductase (NADH) (EC 1.7.1.15). Genes: ASPZODRAFT_109754 (A0A1L9SRU1)
  NH4(+) + 3 NAD(+) + 2 H2O = nitrite + 3 NADH + 5 H(+) [RHEA:24628]
  NH4(+) + 3 NADP(+) + 2 H2O = nitrite + 3 NADPH + 5 H(+) [RHEA:24632]
